Organism: Rattus norvegicus (translated from human by orthology)

Regulation collected from pathway and interaction resources:
Nr1i2 (Nuclear receptor subfamily 1 group I member 2) induces transcription of [this gene product] [ExTRI, TRRUST, DoRothEA confidence D; PMID 19437491, 20185760]
Srebf1 (Sterol regulatory element-binding protein 1) induces transcription of [this gene product] [TFactS, TRRUST, DoRothEA confidence D; PMID 11448969, 22672904]
Srebf2 induces transcription of [this gene product] [TFactS; PMID 12177166]
Binding partners, no direction known: [this gene product] [HINT, HPRD, HuRI, IntAct; PMID 9389499, 25416956, 32296183]

Target: Thrsp
Identifier: A6I696